Folate metabolism in Ruminococcus bromii ATCC 27255
Subsystem of AGORA2 Ruminococcus bromii ATCC 27255, a genome-scale metabolic model of Ruminococcus bromii ATCC 27255, version 2.01. It holds 10 reactions and 6 genes.

1. 4-amino-4-deoxychorismate synthase (ADCS), EC 2.6.1.85
   chorismate + L-glutamine -> 4-amino-4-deoxychorismate + L-glutamate  (cytosol)
   Genes: RBATCC27255_RS00685

2. dihydrofolate synthase (DHFS), EC 6.3.2.12
   ATP + Dihydropteroate + L-glutamate -> ADP + 7,8-Dihydrofolate + H+ + phosphate  (cytosol)
   Genes: RBATCC27255_RS09435 and RBATCC27255_RS09435

3. Folylpolyglutamate Synthetase (10Fthf) (FPGS7), EC 6.3.2.17
   10-Formyltetrahydrofolate + ATP + 4 L-glutamate -> 10-formyltetrahydrofolate-[Glu](5) + ADP + 3 H2O + H+ + phosphate  (cytosol)
   Genes: RBATCC27255_RS09435 and RBATCC27255_RS09435

4. TetrahydrofolateL-glutamate gamma-ligase (ADP-forming) (FPGS_tm), EC 6.3.2.17
   ATP + L-glutamate + 5,6,7,8-Tetrahydrofolate -> ADP + H+ + phosphate + Tetrahydrofolyl-[Glu](2)  (cytosol)
   Genes: RBATCC27255_RS09435 and RBATCC27255_RS09435

5. tetrahydrofolate NAD oxidoreductase (FOLR3), EC 1.5.1.3
   2 NAD+ + 5,6,7,8-Tetrahydrofolate <-> Folate + H+ + 2 NADH  (cytosol)

6. 5-Formethyltetrahydrofolate Cyclo-Ligase (FTHFCL), EC 6.3.3.2
   5-formyltetrahydrofolate(2-) + ATP -> ADP + 5,10-Methenyltetrahydrofolate + phosphate  (cytosol)
   Genes: RBATCC27255_RS04295

7. Methenyltetrahydrofolate Cyclohydrolase (MTHFC), EC 3.5.4.9
   H2O + 5,10-Methenyltetrahydrofolate <-> 10-Formyltetrahydrofolate + H+  (cytosol)
   Genes: RBATCC27255_RS01860 or (RBATCC27255_RS06935 and RBATCC27255_RS06935)

8. Methylenetetrahydrofolate Dehydrogenase (NADP) (MTHFD), EC 1.5.1.5
   5,10-Methylenetetrahydrofolate + NADP+ <-> 5,10-Methenyltetrahydrofolate + NADPH  (cytosol)
   Genes: RBATCC27255_RS06935 and RBATCC27255_RS06935

9. Formate-Tetrahydrofolate Ligase (FTHFL), EC 6.3.2.17
   ATP + Formate + 5,6,7,8-Tetrahydrofolate -> 10-Formyltetrahydrofolate + ADP + phosphate  (cytosol)
   Genes: RBATCC27255_RS01860

10. methylenetetrahydrofolate reductase NADPH2 (METFR), EC 1.5.1.20
   5-Methyltetrahydrofolate + NADP+ <-> 2 H+ + 5,10-Methylenetetrahydrofolate + NADPH  (cytosol)
   Genes: RBATCC27255_RS08900

Genes: RBATCC27255_RS00685, RBATCC27255_RS09435, RBATCC27255_RS04295, RBATCC27255_RS01860, RBATCC27255_RS08900, RBATCC27255_RS06935